Acarbose and validamycin biosynthesis - Candidatus Rhabdochlamydia oedothoracis
KEGG pathway rhaw00525
Organism: Candidatus Rhabdochlamydia oedothoracis (Prokaryotes > Bacteria > Chlamydiota > Rhabdochlamydia)
Genes are placed on KEGG's reference pathway by orthology. The organism may not use every step.
Class: Metabolism > Biosynthesis of other secondary metabolites

[Reactions]
D-Glucose 1-phosphate => dTDP-glucose. dTTP + D-Glucose 1-phosphate <=> Diphosphate + dTDP-glucose (R02328, EC 2.7.7.24). Catalysed by glucose-1-phosphate thymidylyltransferase: RHABOEDO_001311.
dTDP-glucose => dTDP-4-oxo-6-deoxy-D-glucose. dTDP-glucose <=> dTDP-4-oxo-6-deoxy-D-glucose + H2O (R06513, EC 4.2.1.46). Catalysed by dTDP-glucose 4,6-dehydratase: RHABOEDO_000317.
